Thiamine biosynthesis in Rhizobacter gummiphilus NS21

Genome GCF_002116905.1 (Betaproteobacteria); 6 of 11 orthologous groups present.

- ThiC, 4-amino-2-methyl-5-hydroxymethylpyrimidine (HMP) synthase ThiC (COG0422; EC 4.1.99.17): A4W93_RS26810 (WP_085753521.1, 634 aa)
- ThiD, Hydroxymethylpyrimidine/phosphomethylpyrimidine kinase (COG0351; EC 2.7.1.49;EC 2.7.4.7): A4W93_RS24105 (WP_085753031.1, 313 aa), A4W93_RS26790 (WP_085753517.1, 485 aa)
- ThiS, Sulfur carrier protein ThiS (COG2104): A4W93_RS26800 (WP_085753519.1, 68 aa)
- ThiE, Thiamine monophosphate synthase (COG0352; EC 2.5.1.3): A4W93_RS26790 (WP_085753517.1, 485 aa)
- ThiG, Thiazole synthase ThiGH, ThiG subunit (COG2022; EC 2.8.1.10): A4W93_RS26795 (WP_085753518.1, 263 aa)
- ThiL, Thiamine monophosphate kinase (COG0611; EC 2.7.4.16): A4W93_RS26860 (WP_085753530.1, 320 aa)
Not found in this genome: ThiI (COG0301), ThiH (COG1060), ThiM (COG2145), ThiN (COG1564), ThiR (COG1992)
